DTDP-L-rhamnose biosynthesis in Mitsuokella jalaludinii

Class: Carbohydrate biosynthesis. Proteins placed by automatic annotation (unreviewed entries).

Other members. Genes: strL (ERS852385_00950, A0A173YI68)
